A KEGG organism pathway
Organism: Pedobacter roseus (Prokaryotes > Bacteria > Bacteroidota > Pedobacter)
Derived from the reference map by orthology, which does not show that the pathway is active here.

[Reaction sequence 1 (genes listed for only part of it)]
1) L-Aspartate => 4-Phospho-L-aspartate. ATP + L-Aspartate <=> ADP + 4-Phospho-L-aspartate (R00480, EC 2.7.2.4). Catalysed by aspartate kinase: H9L23_07290, H9L23_09030; bifunctional aspartokinase / homoserine dehydrogenase 1: thrA (H9L23_24540).
2) 4-Phospho-L-aspartate => L-Aspartate 4-semialdehyde. L-Aspartate 4-semialdehyde + Orthophosphate + NADP+ <=> 4-Phospho-L-aspartate + NADPH + H+ (R02291, EC 1.2.1.11). Catalysed by aspartate-semialdehyde dehydrogenase: H9L23_16685.
3) L-Aspartate 4-semialdehyde => (2S,4S)-4-Hydroxy-2,3,4,5-tetrahydrodipicolinate. L-Aspartate 4-semialdehyde + Pyruvate <=> (2S,4S)-4-Hydroxy-2,3,4,5-tetrahydrodipicolinate + H2O (R10147, EC 4.3.3.7). Catalysed by 4-hydroxy-tetrahydrodipicolinate synthase: H9L23_02930, H9L23_10150.
4) (2S,4S)-4-Hydroxy-2,3,4,5-tetrahydrodipicolinate => 2,3,4,5-Tetrahydrodipicolinate. 2,3,4,5-Tetrahydrodipicolinate + NAD+ + H2O <=> (2S,4S)-4-Hydroxy-2,3,4,5-tetrahydrodipicolinate + NADH + H+ (R04198, EC 1.17.1.8). Catalysed by 4-hydroxy-tetrahydrodipicolinate reductase: dapB (H9L23_16945). Alternatively: 2,3,4,5-Tetrahydrodipicolinate + NADP+ + H2O <=> (2S,4S)-4-Hydroxy-2,3,4,5-tetrahydrodipicolinate + NADPH + H+ (R04199, EC 1.17.1.8). Catalysed by 4-hydroxy-tetrahydrodipicolinate reductase: dapB.
5) 2,3,4,5-Tetrahydrodipicolinate => N-Succinyl-2-L-amino-6-oxoheptanedioate. Succinyl-CoA + 2,3,4,5-Tetrahydrodipicolinate + H2O <=> CoA + N-Succinyl-2-L-amino-6-oxoheptanedioate (R04365, EC 2.3.1.117). Catalysed by 2,3,4,5-tetrahydropyridine-2,6-dicarboxylate N-succinyltransferase: H9L23_03905.
6) N-Succinyl-2-L-amino-6-oxoheptanedioate <=> N-Succinyl-LL-2,6-diaminoheptanedioate. N-Succinyl-LL-2,6-diaminoheptanedioate + 2-Oxoglutarate <=> N-Succinyl-2-L-amino-6-oxoheptanedioate + L-Glutamate (R04475, EC 2.6.1.17). Catalysed by acetylornithine/N-succinyldiaminopimelate aminotransferase: H9L23_19755.
7) N-Succinyl-LL-2,6-diaminoheptanedioate => LL-2,6-Diaminoheptanedioate. Reaction R02734. No gene is listed for this step.
8) LL-2,6-Diaminoheptanedioate <=> meso-2,6-Diaminoheptanedioate (R02735, EC 5.1.1.7). Catalysed by diaminopimelate epimerase: H9L23_24010.
9) meso-2,6-Diaminoheptanedioate => L-Lysine. meso-2,6-Diaminoheptanedioate <=> L-Lysine + CO2 (R00451, EC 4.1.1.20). Catalysed by diaminopimelate decarboxylase: H9L23_24050, lysA (H9L23_09040).

[Further reactions]
* meso-2,6-Diaminoheptanedioate => UDP-N-acetylmuramoyl-L-alanyl-gamma-D-glutamyl-meso-2,6-diaminopimelate. ATP + UDP-N-acetylmuramoyl-L-alanyl-D-glutamate + meso-2,6-Diaminoheptanedioate <=> ADP + Orthophosphate + UDP-N-acetylmuramoyl-L-alanyl-gamma-D-glutamyl-meso-2,6-diaminopimelate (R02788, EC 6.3.2.13). Catalysed by UDP-N-acetylmuramoyl-L-alanyl-D-glutamate--2,6-diaminopimelate ligase: H9L23_02860.
* UDP-N-acetylmuramoyl-L-alanyl-gamma-D-glutamyl-meso-2,6-diaminopimelate => UDP-N-acetylmuramoyl-L-alanyl-D-glutamyl-6-carboxy-L-lysyl-D-alanyl-D-alanine. ATP + UDP-N-acetylmuramoyl-L-alanyl-gamma-D-glutamyl-meso-2,6-diaminopimelate + D-Alanyl-D-alanine <=> ADP + Orthophosphate + UDP-N-acetylmuramoyl-L-alanyl-D-glutamyl-6-carboxy-L-lysyl-D-alanyl-D-alanine (R04617, EC 6.3.2.10). Catalysed by Alr-MurF fusion protein: H9L23_05885; UDP-N-acetylmuramoyl-tripeptide--D-alanyl-D-alanine ligase: H9L23_21770.
* L-Homoserine <=> L-Aspartate 4-semialdehyde. L-Homoserine + NAD+ <=> L-Aspartate 4-semialdehyde + NADH + H+ (R01773, EC 1.1.1.3). Catalysed by homoserine dehydrogenase: H9L23_09155; bifunctional aspartokinase / homoserine dehydrogenase 1: thrA.
* L-Homoserine <=> L-Aspartate 4-semialdehyde. L-Homoserine + NADP+ <=> L-Aspartate 4-semialdehyde + NADPH + H+ (R01775, EC 1.1.1.3). Catalysed by homoserine dehydrogenase: H9L23_09155; bifunctional aspartokinase / homoserine dehydrogenase 1: thrA.

The pathway described above: Lysine biosynthesis - Pedobacter roseus
KEGG pathway proe00300
Class: Metabolism > Amino acid metabolism
